N-Glycan biosynthesis in Trichinella spiralis
Subsystem of Path2Models BMID000000140484, a genome-scale metabolic model of Trichinella spiralis. It holds 24 reactions and 23 genes.
The model assigns no subsystems; reactions are grouped by the KEGG pathway of their KEGG reaction, so a group may be only a fragment of its pathway. Arrows are two-way because the pipeline did not curate directions.

- UDP + MNXM9264 <=> UDP-N-acetyl-alpha-D-glucosamine(2-) + MNXM9270 in the intracellular. MNXR59991_i (EC 2.4.1.155), encoded by Tsp_11593.
- UDP + MNXM9270 <=> MNXM4136 + UDP-N-acetyl-alpha-D-glucosamine(2-) in the intracellular. MNXR59988_i (EC 2.4.1.145), encoded by Tsp_06598.
- GDP-beta-L-fucose(2-) + MNXM4136 <=> GDP(2-) + MNXM9279 in the intracellular. MNXR59989_i (EC 2.4.1.68), encoded by Tsp_04291.
- GDP-alpha-D-mannose + MNXM9326 <=> GDP(2-) + (alpha-D-Mannosyl)4-beta-D-mannosyl-diacetylchitobiosyldiphosphodolichol in the intracellular. glycosyl transferase family 1 protein (EC 2.4.1.131), encoded by Tsp_02402.
- Dolichyl phosphate + MNXM9262 <=> Dolichyl phosphate D-mannose + (alpha-D-Mannosyl)4-beta-D-mannosyl-diacetylchitobiosyldiphosphodolichol in the intracellular. R06258_c (EC 2.4.1.258), encoded by Tsp_08712.
- Dolichyl phosphate + MNXM9265 <=> Dolichyl phosphate D-mannose + MNXM9262 in the intracellular. R06259_c (EC 2.4.1.259), encoded by Tsp_09458.
- Dolichyl phosphate D-mannose + MNXM9273 <=> (alpha-D-Mannosyl)8-beta-D-mannosyl-diacetylchitobiosyldiphosphodolichol + Dolichyl phosphate in the intracellular. R06261_c (EC 2.4.1.261), encoded by Tsp_09458.
- Dolichyl phosphate + MNXM9336 <=> (alpha-D-Mannosyl)8-beta-D-mannosyl-diacetylchitobiosyldiphosphodolichol + Dolichyl beta-D-glucosyl phosphate in the intracellular. R06262_c (EC 2.4.1.267), encoded by Tsp_07541.
- UDP + Dolichyl beta-D-glucosyl phosphate <=> UDP-D-glucose(2-) + Dolichyl phosphate in the intracellular. UDPglucose:dolichyl-phosphate beta-D-glucosyltransferase (EC 2.4.1.117), encoded by Tsp_09221.
- 2 H(+) + CDP + Dolichyl phosphate <=> CTP(3-) + Dolichol in the intracellular. CTP:dolichol O-phosphotransferase (EC 2.7.1.108), encoded by Tsp_05654.
- H2O + Dolichyl phosphate <=> phosphate + Dolichol in the intracellular. dolichyl-phosphate phosphohydrolase (EC 3.1.3.51), encoded by Tsp_05654.
- Dolichyl phosphate + MNXM9258 <=> Dolichyl beta-D-glucosyl phosphate + MNXM9336 in the intracellular. R06263_c (EC 2.4.1.265), encoded by Tsp_09152.
- H2O + Dolichyl beta-D-glucosyl phosphate <=> H(+) + D-glucopyranose + Dolichyl phosphate in the intracellular. Dolichyl-beta-D-glucosyl-phosphate dolichylphosphohydrolase (EC 3.1.4.48), encoded by Tsp_09221.
- H2O + MNXM9298 <=> D-glucopyranose + MNXM9295 in the intracellular. MNXR16404_i (EC 3.2.1.84), encoded by Tsp_01492.
- H2O + MNXM9295 <=> D-glucopyranose + MNXM6479 in the intracellular. MNXR16405_i (EC 3.2.1.84), encoded by Tsp_01492.
- 4 H2O + MNXM6479 <=> 4 D-mannopyranose + MNXM9328 in the intracellular. R05982_c (EC 3.2.1.113), encoded by Tsp_04164 or Tsp_10255.
- UDP + MNXM9313 <=> UDP-N-acetyl-alpha-D-glucosamine(2-) + MNXM9328 in the intracellular. R05983_c (EC 2.4.1.101), encoded by Tsp_09761.
- UDP + MNXM4136 <=> UDP-N-acetyl-alpha-D-glucosamine(2-) + MNXM7900 in the intracellular. MNXR59986_i (EC 2.4.1.143), encoded by Tsp_00241.
- 2 H2O + MNXM9313 <=> 2 D-mannopyranose + MNXM7900 in the intracellular. R05984_c (EC 3.2.1.114), encoded by Tsp_10745.
- GDP(2-) + alpha-D-Mannosyl-beta-D-mannosyl-diacetylchitobiosyldiphosphodolichol <=> beta-D-Mannosyldiacetylchitobiosyldiphosphodolichol + GDP-alpha-D-mannose in the intracellular. GDPmannose:glycolipid 1,3-alpha-D-mannosyltransferase (EC 2.4.1.132), encoded by Tsp_11653.
- GDP(2-) + beta-D-Mannosyldiacetylchitobiosyldiphosphodolichol <=> N,N'-Diacetylchitobiosyldiphosphodolichol + GDP-alpha-D-mannose in the intracellular. GDPmannose:chitobiosyldiphosphodolichol beta-D-mannosyltransferase (EC 2.4.1.142), encoded by Tsp_00267.
- GDP-alpha-D-mannose + MNXM9296 <=> GDP(2-) + MNXM9326 in the intracellular. GDP-mannose:glycolipid 1,2-alpha-D-mannosyltransferase (EC 2.4.1.131), encoded by Tsp_02402.
- GDP(2-) + MNXM9296 <=> alpha-D-Mannosyl-beta-D-mannosyl-diacetylchitobiosyldiphosphodolichol + GDP-alpha-D-mannose in the intracellular. GDP-D-mannose:D-Man-alpha-(1->3)-D-Man-beta-(1->4)-D-GlcNAc-beta-(1->4)-D-GlcNAc-diphosphodolichol alpha-6-mannosyltransferase (EC 2.4.1.257), encoded by Tsp_11653.
- Dolichyl diphosphate + MNXM9288 <=> Protein asparagine + MNXM9308 in the intracellular. R05976_c (EC 2.4.99.18), encoded by Tsp_02627 or Tsp_04195 or Tsp_06764 or Tsp_09102 or Tsp_10560.